L-methionine biosynthesis via de novo pathway in Mesembrinibis cayennensis

Class: Amino-acid biosynthesis. Proteins placed by automatic annotation (unreviewed entries).

Sub-pathway: L-methionine from L-homocysteine (MetH route)
Step 1 of 1: methionine synthase (EC 2.1.1.13). Genes: Mtr_0 (MESCAY_R03716, A0A7L0PJP7)
  (6S)-5-methyl-5,6,7,8-tetrahydrofolate + L-homocysteine = (6S)-5,6,7,8-tetrahydrofolate + L-methionine [RHEA:11172]

Not placed at a step:
Other members. Genes: Bhmt (MESCAY_R05837, A0A7L0PMW1)
